Organism: Ruminococcus champanellensis 18P13 = JCM 17042. Proteins placed by automatic annotation (unreviewed entries).

Sub-pathway: acetyl-CoA from acetate
Step 1 of 2: acetate kinase (EC 2.7.2.1). Genes: ackA (RUM_02070, D4LA13)
  acetate + ATP = acetyl phosphate + ADP [RHEA:11352]

Pathway: acetyl-CoA biosynthesis (metabolic intermediate biosynthesis) in Ruminococcus champanellensis 18P13 = JCM 17042.
